A KEGG organism pathway
Organism: Hymenobacter weizhouensis (Prokaryotes > Bacteria > Bacteroidota > Hymenobacter)
Derived from the reference map by orthology, which does not show that the pathway is active here.
Only part of this genome's gene assignments is listed here.

[Reactions]
- Acetyl-[acyl-carrier protein] + Malonyl-[acyl-carrier protein] => Acetoacetyl-[acp]. Acetyl-[acyl-carrier protein] + Malonyl-[acyl-carrier protein] <=> Acetoacetyl-[acp] + CO2 + Acyl-carrier protein (R04355, EC 2.3.1.179). Catalysed by 3-oxoacyl-[acyl-carrier-protein] synthase II: fabF (OIS53_10510).
- Butyryl-[acp] + Malonyl-[acyl-carrier protein] => 3-Oxohexanoyl-[acp]. Butyryl-[acp] + Malonyl-[acyl-carrier protein] <=> 3-Oxohexanoyl-[acp] + CO2 + Acyl-carrier protein (R04952, EC 2.3.1.179). Catalysed by 3-oxoacyl-[acyl-carrier-protein] synthase II: fabF.
- Hexanoyl-[acp] + Malonyl-[acyl-carrier protein] => 3-Oxooctanoyl-[acp]. Hexanoyl-[acp] + Malonyl-[acyl-carrier protein] <=> 3-Oxooctanoyl-[acp] + CO2 + Acyl-carrier protein (R04957, EC 2.3.1.179). Catalysed by 3-oxoacyl-[acyl-carrier-protein] synthase II: fabF.
- Octanoyl-[acp] + Malonyl-[acyl-carrier protein] => 3-Oxodecanoyl-[acp]. Octanoyl-[acp] + Malonyl-[acyl-carrier protein] <=> 3-Oxodecanoyl-[acp] + CO2 + Acyl-carrier protein (R04960, EC 2.3.1.179). Catalysed by 3-oxoacyl-[acyl-carrier-protein] synthase II: fabF.
- Decanoyl-[acp] + Malonyl-[acyl-carrier protein] => 3-Oxododecanoyl-[acp]. Decanoyl-[acp] + Malonyl-[acyl-carrier protein] <=> 3-Oxododecanoyl-[acp] + CO2 + Acyl-carrier protein (R04963, EC 2.3.1.179). Catalysed by 3-oxoacyl-[acyl-carrier-protein] synthase II: fabF.
- Dodecanoyl-[acyl-carrier protein] + Malonyl-[acyl-carrier protein] => 3-Oxotetradecanoyl-[acp]. Dodecanoyl-[acyl-carrier protein] + Malonyl-[acyl-carrier protein] <=> 3-Oxotetradecanoyl-[acp] + CO2 + Acyl-carrier protein (R04726, EC 2.3.1.179). Catalysed by 3-oxoacyl-[acyl-carrier-protein] synthase II: fabF.
- Tetradecanoyl-[acp] + Malonyl-[acyl-carrier protein] => 3-Oxohexadecanoyl-[acp]. Tetradecanoyl-[acp] + Malonyl-[acyl-carrier protein] <=> 3-Oxohexadecanoyl-[acp] + CO2 + Acyl-carrier protein (R04968, EC 2.3.1.179). Catalysed by 3-oxoacyl-[acyl-carrier-protein] synthase II: fabF.
- Acetyl-CoA <=> Malonyl-CoA. ATP + Acetyl-CoA + HCO3- <=> ADP + Orthophosphate + Malonyl-CoA (R00742, EC 6.4.1.2). Catalysed by acetyl-CoA carboxylase, biotin carboxylase subunit: accC (OIS53_04600), accC (OIS53_06150); acetyl-CoA carboxylase carboxyl transferase subunit beta: accD (OIS53_19365); acetyl-CoA carboxylase biotin carboxyl carrier protein: accB (OIS53_06145).
- Acyl-[acyl-carrier protein] + Malonyl-[acyl-carrier protein] => 3-Oxoacyl-[acyl-carrier protein]. Acyl-[acyl-carrier protein] + Malonyl-[acyl-carrier protein] <=> 3-Oxoacyl-[acyl-carrier protein] + CO2 + Acyl-carrier protein (R02768, EC 2.3.1.179). Catalysed by 3-oxoacyl-[acyl-carrier-protein] synthase II: fabF.
- Hexadecanoyl-[acp] + Malonyl-[acyl-carrier protein] => 3-Oxostearoyl-[acp]. Hexadecanoyl-[acp] + Malonyl-[acyl-carrier protein] <=> 3-Oxostearoyl-[acp] + Acyl-carrier protein + CO2 (R07762, EC 2.3.1.179). Catalysed by 3-oxoacyl-[acyl-carrier-protein] synthase II: fabF.

The pathway described above: Fatty acid biosynthesis - Hymenobacter weizhouensis
KEGG pathway hyu00061
Class: Metabolism > Lipid metabolism

[Modules complete in this genome]
- Fatty acid biosynthesis, elongation (M00083)
